MapMan bin: Lipid metabolism > glycerolipid biosynthesis > phosphatidate > endoplasmic reticulum phosphatidate biosynthesis > NAD-dependent glycerol-3-phosphate dehydrogenase
Species: Lotus japonicus
Database: MapMan bin assignment (PLAZA 5.0)
Identifier: 5.2.1.2.1
Parent bin: Lipid metabolism > glycerolipid biosynthesis > phosphatidate > endoplasmic reticulum phosphatidate biosynthesis

Genes assigned to this bin (2):
- Lj1g0025437
- Lj3g0013671
